Adenosylcobalamin biosynthesis in Nocardiopsis flavescens

Class: Cofactor biosynthesis. Proteins placed by automatic annotation (unreviewed entries).

Sub-pathway: cob(II)yrinate a,c-diamide from precorrin-2 (aerobic route)
Step 9 of 10: hydrogenobyrinic acid a,c-diamide synthase (glutamine-hydrolyzing) (EC 6.3.5.9). Genes: cobB (SAMN05421803_101634, A0A1M6CAC8)
  hydrogenobyrinate + 2 L-glutamine + 2 ATP + 2 H2O = hydrogenobyrinate a,c-diamide + 2 L-glutamate + 2 ADP + 2 phosphate + 2 H(+) [RHEA:12544]

Sub-pathway: adenosylcobalamin from cob(II)yrinate a,c-diamide
Step 2 of 7: corrinoid adenosyltransferase (EC 2.5.1.17). Genes: SAMN05421803_10745 (A0A1M6K569)
  2 cob(II)alamin + reduced [electron-transfer flavoprotein] + 2 ATP = 2 adenosylcob(III)alamin + 2 triphosphate + oxidized [electron-transfer flavoprotein] + 3 H(+) [RHEA:28671]
  2 cob(II)yrinate a,c diamide + reduced [electron-transfer flavoprotein] + 2 ATP = 2 adenosylcob(III)yrinate a,c-diamide + 2 triphosphate + oxidized [electron-transfer flavoprotein] + 3 H(+) [RHEA:11528]
Step 5 of 7: adenosylcobinamide-phosphate guanylyltransferase (EC 2.7.7.62); adenosylcobinamide kinase (EC 2.7.1.156). Genes: SAMN05421803_11741 (A0A1M6RBY0)
  adenosylcob(III)inamide phosphate + GTP + H(+) = adenosylcob(III)inamide-GDP + diphosphate [RHEA:22712]
  adenosylcob(III)inamide + ATP = adenosylcob(III)inamide phosphate + ADP + H(+) [RHEA:15769]
  adenosylcob(III)inamide + GTP = adenosylcob(III)inamide phosphate + GDP + H(+) [RHEA:15765]
Step 7 of 7: adenosylcobinamide-GDP ribazoletransferase (EC 2.7.8.26). Genes: cobS (SAMN05421803_11742, A0A1M6RC14)
  alpha-ribazole + adenosylcob(III)inamide-GDP = adenosylcob(III)alamin + GMP + H(+) [RHEA:16049]
  alpha-ribazole 5'-phosphate + adenosylcob(III)inamide-GDP = adenosylcob(III)alamin 5'-phosphate + GMP + H(+) [RHEA:23560]

Not placed at a step:
Other members. Genes: cbiM (SAMN05421803_101625, A0A1M6C903), cbiN (SAMN05421803_101624, A0A1M6C945), SAMN05421803_101633 (A0A1M6C9K6), SAMN05421803_101638 (A0A1M6CA58), cobQ (SAMN05421803_101632, A0A1M6CA60), SAMN05421803_101640 (A0A1M6CAD5), SAMN05421803_101637 (A0A1M6CAW8), SAMN05421803_101639 (A0A1M6CB46), cobD (SAMN05421803_105273, A0A1M6IRW6)
